Organism: Mycoplasma anserisalpingitidis. Proteins placed by automatic annotation (unreviewed entries).

Sub-pathway: S-adenosyl-L-methionine from L-methionine
Step 1 of 1: methionine adenosyltransferase (EC 2.5.1.6). Genes: metK (FRW55_01720, A0A5B8J6V5)
  L-methionine + ATP + H2O = S-adenosyl-L-methionine + phosphate + diphosphate [RHEA:21080]

Pathway: S-adenosyl-L-methionine biosynthesis (amino-acid biosynthesis) in Mycoplasma anserisalpingitidis.
